A KEGG organism pathway
Organism: Alteracholeplasma palmae (Prokaryotes > Bacteria > Mycoplasmatota > Acholeplasma)
The steps and any description are KEGG's general ones. This genome's genes are matched to them by orthology.

[Reactions]
* L-Methionine => S-Adenosyl-L-methionine. Orthophosphate + Diphosphate + S-Adenosyl-L-methionine <=> ATP + L-Methionine + H2O (R00177, EC 2.5.1.6). Catalysed by S-adenosylmethionine synthetase: metK (BN85404600).
* cis-beta-D-Glucosyl-2-hydroxycinnamate => cis-2-Hydroxycinnamate. cis-beta-D-Glucosyl-2-hydroxycinnamate + H2O <=> cis-2-Hydroxycinnamate + D-Glucose (R04998, EC 3.2.1.21). Catalysed by beta-glucosidase: BN85409310.

This pathway is Biosynthesis of various plant secondary metabolites - Alteracholeplasma palmae.
KEGG pathway apal00999
Class: Metabolism > Biosynthesis of other secondary metabolites
